LPS lipid A biosynthesis in Martinezella multihospitum

Class: Bacterial outer membrane biogenesis. Proteins placed by automatic annotation (unreviewed entries).

Member: UDP-N-acetylglucosamine diphosphorylase (EC 2.7.7.23); glucosamine-1-phosphate N-acetyltransferase (EC 2.3.1.157). Genes: glmU (GA0061103_5772, A0A1C3WM98)
  N-acetyl-alpha-D-glucosamine 1-phosphate + UTP + H(+) = UDP-N-acetyl-alpha-D-glucosamine + diphosphate [RHEA:13509]
  alpha-D-glucosamine 1-phosphate + acetyl-CoA = N-acetyl-alpha-D-glucosamine 1-phosphate + CoA + H(+) [RHEA:13725]
Member: UDP-3-O-(3-hydroxymyristoyl)glucosamine N-acyltransferase (EC 2.3.1.191). Genes: lpxD (GA0061103_5836, A0A1C3WN65)
  a UDP-3-O-[(3R)-3-hydroxyacyl]-alpha-D-glucosamine + a (3R)-hydroxyacyl-[ACP] = a UDP-2-N,3-O-bis[(3R)-3-hydroxyacyl]-alpha-D-glucosamine + holo-[ACP] + H(+) [RHEA:53836]
